Pathway: Vancomycin resistance - Corynebacterium singulare
KEGG pathway csx01502
Organism: Corynebacterium singulare (Prokaryotes > Bacteria > Actinomycetota > Corynebacterium)
Derived from the reference map by orthology, which does not show that the pathway is active here.
Class: Human Diseases > Drug resistance: antimicrobial

Genes
  ddl (CSING_06445): D-alanine--D-alanine ligase [K01921; EC 6.3.2.4]
  alr (CSING_02625): alanine racemase [K01775; EC 5.1.1.1]
  murF (CSING_09095): UDP-N-acetylmuramoyl-tripeptide--D-alanyl-D-alanine ligase [K01929; EC 6.3.2.10]
  mraY (CSING_09090): Phospho-N-acetylmuramoyl-pentapeptide-transferase [K01000; EC 2.7.8.13]
  murG (CSING_09075): UDP-N-acetylglucosamine-N-acetylmuramylpentapeptide N-acetylglucosamine transferase [K02563; EC 2.4.1.227]
